A KEGG organism pathway
Organism: Deinococcus puniceus (Prokaryotes > Bacteria > Deinococcota > Deinococcus)
Projected from a reference pathway through KEGG orthologs, so not all of it need apply to this organism.

## Reactions
Thiamine => Thiamin diphosphate. ATP + Thiamine <=> AMP + Thiamin diphosphate (R00619, EC 2.7.6.2). Catalysed by thiamine pyrophosphokinase: SU48_04065.
Thiamin diphosphate => Thiamin triphosphate. Thiamin diphosphate + ADP <=> Thiamin triphosphate + AMP (R11319, EC 2.7.4.3). Catalysed by adenylate kinase: SU48_11320.
D-Glyceraldehyde 3-phosphate + Pyruvate => 1-Deoxy-D-xylulose 5-phosphate. Pyruvate + D-Glyceraldehyde 3-phosphate <=> 1-Deoxy-D-xylulose 5-phosphate + CO2 (R05636, EC 2.2.1.7). Catalysed by 1-deoxy-D-xylulose-5-phosphate synthase: SU48_06955.
[Enzyme]-cysteine + L-Cysteine => [Enzyme]-S-sulfanylcysteine. [Enzyme]-cysteine + L-Cysteine <=> [Enzyme]-S-sulfanylcysteine + L-Alanine (R07460, EC 2.8.1.7). Catalysed by cysteine desulfurase: SU48_12245.

The pathway described above: Thiamine metabolism - Deinococcus puniceus
KEGG pathway dpu00730
Class: Metabolism > Metabolism of cofactors and vitamins
